A KEGG organism pathway
Organism: Rhinolophus ferrumequinum (greater horseshoe bat) (Eukaryotes > Animals > Mammals > Chiroptera)
Genes are placed on KEGG's reference pathway by orthology. The organism may not use every step.

Interactions and regulation (reference wiring, genes placed by orthology)
  Key: -> activation, -| inhibition, => induced expression, =| repressed expression, --- binding, -+- dissociation, ..> indirect effect, -/- lost interaction, ... state change.
  4-Aminobutanoate -> GABRA1 group (GABRA1, GABRA6, GABRA5, GABRA2, GABRA4, GABRA3, GABRB2, GABRB3, GABRB1, GABRG2, GABRG3, GABRG1, GABRD, GABRE, GABRQ, GABRP, GABRR3, GABRR2, GABRR1); GABBR1/GABBR2
  GABBR1/GABBR2 -> GNAI1 group (GNAI1, GNAI3, GNAI2, GNAO1, GNB1, GNB2, GNB3, GNB4, GNB5, GNG2, GNG3, GNG4, GNG5, GNG7, GNG8, GNG10, GNG11, GNG12, GNG14, GNG13, GNGT1, GNGT2, 117013994 [GNG5])
  GNAI1 group -> KCNJ6
  Morphine sulfate (USP)/Morphine hydrochloride hydrate (JP19)/Morphine (BAN) -> OPRM1
  OPRM1 -> GNAI1 group
  GNAI1 group -> KCNJ3 group (KCNJ3, KCNJ6, KCNJ9, KCNJ5)
  GNAI1 group -| ADCY1 group (ADCY1, ADCY2, ADCY3, ADCY4, ADCY5, ADCY6, ADCY7, ADCY8, ADCY9); CACNA1A/CACNA1B
  ADCY1 group -> 3',5'-Cyclic AMP
  3',5'-Cyclic AMP -> PRKACB/PRKACA
  GRK3 group (GRK3, GRK2, GRK6, GRK4, GRK5) -> OPRM1 (phosphorylation)
  OPRM1 -> GNAS/117015708 [GNAS]
  GNAI1 group -> ADCY1 group
  PRKACB/PRKACA -> GNAI1 group (phosphorylation)
  GNAS/117015708 [GNAS] -> ADCY1 group
  Dopamine -> DRD1
  DRD1 -> GNAS/117015708 [GNAS]
  ARRB2/ARRB1 --- OPRM1
  PRKCA/PRKCB/PRKCG -> ADCY1 group
  PRKCA/PRKCB/PRKCG -> GNAI1 group (phosphorylation)
  Adenosine -> ADORA1

Genes
  GRK3 (117017286): beta-adrenergic receptor kinase 2 isoform X1 [K00910; EC 2.7.11.15]
  GRK2 (117030570): beta-adrenergic receptor kinase 1 [K00910; EC 2.7.11.15]
  PRKCA (117012818): protein kinase C alpha type isoform X1 [K02677; EC 2.7.11.13]
  DRD1 (117016476): D(1A) dopamine receptor [K04144]
  OPRM1 (117015877): mu-type opioid receptor isoform X1 [K04215]
  ADORA1 (117018518): adenosine receptor A1 isoform X1 [K04265]
  CACNA1A (117037598): voltage-dependent P/Q-type calcium channel subunit alpha-1A isoform X1 [K04344]
  PRKACB (117027001): cAMP-dependent protein kinase catalytic subunit beta isoform X1 [K04345; EC 2.7.11.11]
  PRKACA (117037860): cAMP-dependent protein kinase catalytic subunit alpha [K04345; EC 2.7.11.11]
  GNG12 (117027381): guanine nucleotide-binding protein G(I)/G(S)/G(O) subunit gamma-12 [K04347]
  GNG14 (117038030): putative guanine nucleotide-binding protein G(I)/G(S)/G(O) subunit gamma-14 [K04347]
  ARRB2 (117012936): beta-arrestin-2 [K04439]
  ARRB1 (117029970): beta-arrestin-1 isoform X1 [K04439]
  GNAO1 (117034411): guanine nucleotide-binding protein G(o) subunit alpha isoform X1 [K04534]
  GNB1 (117026721): guanine nucleotide-binding protein G(I)/G(S)/G(T) subunit beta-1 [K04536]
  GNB2 (117025270): guanine nucleotide-binding protein G(I)/G(S)/G(T) subunit beta-2 [K04537]
  GNB4 (117014467): guanine nucleotide-binding protein subunit beta-4 [K04538]
  GNB5 (117023601): guanine nucleotide-binding protein subunit beta-5 [K04539]
  GNG3 (117030010): guanine nucleotide-binding protein G(I)/G(S)/G(O) subunit gamma-3 [K04540]
  GNG4 (117018688): guanine nucleotide-binding protein G(I)/G(S)/G(O) subunit gamma-4 [K04541]
  117013994: guanine nucleotide-binding protein G(I)/G(S)/G(O) subunit gamma-5-like [K04542]
  GNG5 (117026503): guanine nucleotide-binding protein G(I)/G(S)/G(O) subunit gamma-5 [K04542]
  GNG7 (117037607): guanine nucleotide-binding protein G(I)/G(S)/G(O) subunit gamma-7 [K04543]
  GNG8 (117035136): guanine nucleotide-binding protein G(I)/G(S)/G(O) subunit gamma-8 [K04544]
  GNG10 (117032086): guanine nucleotide-binding protein G(I)/G(S)/G(O) subunit gamma-10 [K04545]
  GNG11 (117012111): guanine nucleotide-binding protein G(I)/G(S)/G(O) subunit gamma-11 [K04546]
  GNG13 (117019395): guanine nucleotide-binding protein G(I)/G(S)/G(O) subunit gamma-13 [K04547]
  GNGT1 (117012455): guanine nucleotide-binding protein G(T) subunit gamma-T1 [K04548]
  GNGT2 (117013107): guanine nucleotide-binding protein G(I)/G(S)/G(O) subunit gamma-T2 [K04549]
  GABBR1 (117020159): gamma-aminobutyric acid type B receptor subunit 1 [K04615]
  GABBR2 (117032281): gamma-aminobutyric acid type B receptor subunit 2 [K04615]
  GNAI1 (117012484): guanine nucleotide-binding protein G(i) subunit alpha-1 [K04630]
  GNAI3 (117014645): guanine nucleotide-binding protein G(i) subunit alpha [K04630]
  GNAI2 (117036905): guanine nucleotide-binding protein G(i) subunit alpha-2 [K04630]
  GNAS (117015705): guanine nucleotide-binding protein G(s) subunit alpha isoforms XLas isoform X1 [K04632]
  117015708: neuroendocrine secretory protein 55 [K04632]
  CACNA1B (117032070): LOW QUALITY PROTEIN: voltage-dependent N-type calcium channel subunit alpha-1B [K04849]
  KCNJ3 (117026238): G protein-activated inward rectifier potassium channel 1 [K04997]
  KCNJ5 (117017211): G protein-activated inward rectifier potassium channel 4 [K04999]
  KCNJ6 (117035383): G protein-activated inward rectifier potassium channel 2 isoform X1 [K05000]
  KCNJ9 (117015156): G protein-activated inward rectifier potassium channel 3 [K05002]
  GABRA1 (117016911): gamma-aminobutyric acid receptor subunit alpha-1 [K05175]
  GABRA6 (117016920): gamma-aminobutyric acid receptor subunit alpha-6 [K05175]
  GABRA5 (117018735): gamma-aminobutyric acid receptor subunit alpha-5 isoform X1 [K05175]
  GABRA2 (117022643): gamma-aminobutyric acid receptor subunit alpha-2 isoform X1 [K05175]
  GABRA4 (117022658): gamma-aminobutyric acid receptor subunit alpha-4 isoform X1 [K05175]
  GABRA3 (117037793): gamma-aminobutyric acid receptor subunit alpha-3 isoform X2 [K05175]
  GABRB2 (117016777): gamma-aminobutyric acid receptor subunit beta-2 isoform X1 [K05181]
  GABRB3 (117018943): gamma-aminobutyric acid receptor subunit beta-3 [K05181]
  GABRB1 (117022503): gamma-aminobutyric acid receptor subunit beta-1 [K05181]
  GABRD (117027738): gamma-aminobutyric acid receptor subunit delta isoform X1 [K05184]
  GABRE (117021182): gamma-aminobutyric acid receptor subunit epsilon [K05185]
  GABRG2 (117016904): gamma-aminobutyric acid receptor subunit gamma-2 isoform X1 [K05186]
  GABRG3 (117018898): gamma-aminobutyric acid receptor subunit gamma-3 [K05186]
  GABRG1 (117021929): gamma-aminobutyric acid receptor subunit gamma-1 [K05186]
  GABRP (117017113): gamma-aminobutyric acid receptor subunit pi isoform X1 [K05189]
  GABRR3 (117013256): LOW QUALITY PROTEIN: gamma-aminobutyric acid receptor subunit rho-3 [K05190]
  GABRR2 (117020308): gamma-aminobutyric acid receptor subunit rho-2 [K05190]
  GABRR1 (117020359): gamma-aminobutyric acid receptor subunit rho-1 isoform X1 [K05190]
  GABRQ (117026639): gamma-aminobutyric acid receptor subunit theta [K05192]
  GNB3 (117028938): guanine nucleotide-binding protein G(I)/G(S)/G(T) subunit beta-3 [K07825]
  GNG2 (117023859): guanine nucleotide-binding protein G(I)/G(S)/G(O) subunit gamma-2 isoform X1 [K07826]
  ADCY1 (117012305): adenylate cyclase type 1 isoform X1 [K08041; EC 4.6.1.1]
  ADCY2 (117025090): adenylate cyclase type 2 [K08042; EC 4.6.1.1]
  ADCY3 (117032856): adenylate cyclase type 3 isoform X1 [K08043; EC 4.6.1.1]
  ADCY4 (117024169): adenylate cyclase type 4 isoform X1 [K08044; EC 4.6.1.1]
  ADCY5 (117031053): adenylate cyclase type 5 isoform X1 [K08045; EC 4.6.1.1]
  ADCY6 (117028303): adenylate cyclase type 6 [K08046; EC 4.6.1.1]
  ADCY7 (117034378): adenylate cyclase type 7 isoform X1 [K08047; EC 4.6.1.1]
  ADCY8 (117033942): adenylate cyclase type 8 isoform X1 [K08048; EC 4.6.1.1]
  ADCY9 (117019474): adenylate cyclase type 9 [K08049; EC 4.6.1.1]
  GRK6 (117016850): G protein-coupled receptor kinase 6 isoform X1 [K08291; EC 2.7.11.16]
  GRK4 (117022130): G protein-coupled receptor kinase 4 isoform X1 [K08291; EC 2.7.11.16]
  GRK5 (117035983): G protein-coupled receptor kinase 5 [K08291; EC 2.7.11.16]
  PDE4D (117025350): cAMP-specific 3',5'-cyclic phosphodiesterase 4D isoform X1 [K13293; EC 3.1.4.53]
  PDE4B (117027173): cAMP-specific 3',5'-cyclic phosphodiesterase 4B isoform X1 [K13293; EC 3.1.4.53]
  PDE4A (117037654): cAMP-specific 3',5'-cyclic phosphodiesterase 4A isoform X1 [K13293; EC 3.1.4.53]
  PDE4C (117037911): cAMP-specific 3',5'-cyclic phosphodiesterase 4C [K13293; EC 3.1.4.53]
  PDE3B (117030559): cGMP-inhibited 3',5'-cyclic phosphodiesterase B [K13296; EC 3.1.4.17]
  PDE11A (117025503): dual 3',5'-cyclic-AMP and -GMP phosphodiesterase 11A [K13298; EC 3.1.4.17, 3.1.4.35]
  PDE1C (117012389): calcium/calmodulin-dependent 3',5'-cyclic nucleotide phosphodiesterase 1C isoform X1 [K13755; EC 3.1.4.17]
  PDE1A (117026129): calcium/calmodulin-dependent 3',5'-cyclic nucleotide phosphodiesterase 1A isoform X1 [K13755; EC 3.1.4.17]
  PDE1B (117028618): calcium/calmodulin-dependent 3',5'-cyclic nucleotide phosphodiesterase 1B isoform X1 [K13755; EC 3.1.4.17]
  SLC32A1 (117016058): solute carrier family 32 (vesicular inhibitory amino acid transporter) [K15015]
  PDE2A (117030331): cGMP-dependent 3',5'-cyclic phosphodiesterase isoform X1 [K18283; EC 3.1.4.17]
  PDE7B (117020434): cAMP-specific 3',5'-cyclic phosphodiesterase 7B isoform X1 [K18436; EC 3.1.4.53]
  PDE7A (117033904): high affinity cAMP-specific 3',5'-cyclic phosphodiesterase 7A isoform X1 [K18436; EC 3.1.4.53]
  PDE8A (117018839): high affinity cAMP-specific and IBMX-insensitive 3',5'-cyclic phosphodiesterase 8A isoform X1 [K18437; EC 3.1.4.53]
  PDE8B (117024756): high affinity cAMP-specific and IBMX-insensitive 3',5'-cyclic phosphodiesterase 8B isoform X1 [K18437; EC 3.1.4.53]
  117019989: cAMP and cAMP-inhibited cGMP 3',5'-cyclic phosphodiesterase 10A [K18438; EC 3.1.4.17, 3.1.4.35]
  PDE3A (117028710): cGMP-inhibited 3',5'-cyclic phosphodiesterase A isoform X1 [K19021; EC 3.1.4.17]
  PRKCB (117019414): protein kinase C beta type isoform X1 [K19662; EC 2.7.11.13]
  PRKCG (117035150): protein kinase C gamma type [K19663; EC 2.7.11.13]

The pathway described above: Morphine addiction - Rhinolophus ferrumequinum (greater horseshoe bat)
KEGG pathway rfq05032
Class: Human Diseases > Substance dependence
